# Shigellosis - Tatumella citrea
KEGG pathway tci05131
Organism: Tatumella citrea (Prokaryotes > Bacteria > Enterobacteria > Tatumella)
Derived from the reference map by orthology, which does not show that the pathway is active here.
Class: Human Diseases > Infectious disease: bacterial

Shigellosis, or bacillary dysentery, is an intestinal infection caused by Shigella, a genus of enterobacteria. Shigella are potential food-borne pathogens that are capable of colonizing the intestinal epithelium by exploiting epithelial-cell functions and circumventing the host innate immune response. During basolateral entry into the host-cell cytoplasm, Shigella deliver a subset of effectors into the host cells through the type III secretion system. The effectors induce membrane ruffling through the stimulation of the Rac1-WAVE-Arp2/3 pathway, enabling bacterial entry into the epithelial cells. During multiplication within the cells, Shigella secrete another subset of effectors. VirG induces actin polymerization at one pole of the bacteria, allowing the bacteria to spread intracellularly and to infect adjacent cells. OspF, OspG and IpaH(9.8) downregulate the production of proinflammatory cytokines such as IL-8, helping bacteria circumvent the innate immune response.

Genes
A7K98_11015: flagellin [K02406]
A7K98_17700: hypothetical protein [K07345]
fimA (A7K98_19950): type-1 fimbrial protein subunit A [K07345]
fimA (A7K98_20500): type-1 fimbrial protein subunit A [K07345]
